Photosynthesis > photophosphorylation > cytochrome b6/f complex > assembly > CCS cytochrome f/c6 maturation system (system II) > assembly factor (Ccs1/CcsB)
Prasinoderma coloniale, MapMan bin assignment (PLAZA 5.0)

Identifier: 1.1.2.9.2.2
Parent bin: Photosynthesis > photophosphorylation > cytochrome b6/f complex > assembly > CCS cytochrome f/c6 maturation system (system II)

Genes assigned to this bin (1):
- PRCOL_00003752
